Organism: Cucumis sativus L.
Source: MapMan bin assignment (PLAZA 5.0)

Genes assigned to this bin (3):
- CsaV3_2G012570
- CsaV3_2G016840
- CsaV3_3G009840

MapMan bin: Protein homeostasis > proteolysis > metallopeptidase activities > aminopeptidase activities > M24-class methionyl aminopeptidase (MAP1)
Identifier: 19.4.5.6.1
Parent bin: Protein homeostasis > proteolysis > metallopeptidase activities > aminopeptidase activities
